Protein pupylation in Crossiella cryophila

Class: Protein modification. Proteins placed by automatic annotation (unreviewed entries).

Other members. Genes: pafA (HNR67_006743, A0A7W7CGE2)
